Cytoskeleton organisation > microfilament network > myosin microfilament-based motor protein activities > class XI myosin
Asparagus officinalis, MapMan bin assignment (PLAZA 5.0)

Identifier: 20.2.4.1
Parent bin: Cytoskeleton organisation > microfilament network > myosin microfilament-based motor protein activities

Genes assigned to this bin (7):
evm.TU.AsparagusV1_08.1909.V1.1, evm.TU.AsparagusV1_06.426.V1.1, evm.TU.AsparagusV1_01.721.V1.1, evm.TU.AsparagusV1_06.834.V1.1, evm.TU.AsparagusV1_03.1310.V1.1, evm.TU.AsparagusV1_05.1377.V1.1, evm.TU.AsparagusV1_04.290.V1.1
